FMN biosynthesis in Streptomyces nanshensis

Class: Cofactor biosynthesis. Proteins placed by automatic annotation (unreviewed entries).

Sub-pathway: FMN from riboflavin (ATP route)
Step 1 of 1: riboflavin kinase (EC 2.7.1.26); FAD synthase (EC 2.7.7.2). Genes: AN218_02735 (A0A1E7LBR6), AN221_07990 (A0A1E7LYN1)
  riboflavin + ATP = FMN + ADP + H(+) [RHEA:14357]
  FMN + ATP + H(+) = FAD + diphosphate [RHEA:17237]
